ISG15
Organism: Canis lupus familiaris

Receptors in cell-cell communication lists:
ITGAL: listed by ConnectomeDB2025; inferred from the human pair; PMID 29100055
ITGB2: listed by ConnectomeDB2025; inferred from the human pair; PMID 29100055